Organism: Heliocybe sulcata. Proteins placed by automatic annotation (unreviewed entries).

Sub-pathway: nicotinate D-ribonucleotide from nicotinate
Step 1 of 1: nicotinate phosphoribosyltransferase (EC 6.3.4.21). Genes: OE88DRAFT_1651969 (A0A5C3NF42)
  5-phospho-alpha-D-ribose 1-diphosphate + nicotinate + ATP + H2O = nicotinate beta-D-ribonucleotide + ADP + phosphate + diphosphate [RHEA:36163]

Sub-pathway: quinolinate from L-kynurenine
Step 1 of 3: kynurenine 3-monooxygenase (EC 1.14.13.9). Genes: BNA4 (OE88DRAFT_1653563, A0A5C3NCC1)
  L-kynurenine + NADPH + O2 + H(+) = 3-hydroxy-L-kynurenine + NADP(+) + H2O [RHEA:20545]
Step 2 of 3: kynureninase (EC 3.7.1.3). Genes: BNA5 (OE88DRAFT_1717059, A0A5C3NCF3)
  L-kynurenine + H2O = anthranilate + L-alanine + H(+) [RHEA:16813]
  3-hydroxy-L-kynurenine + H2O = 3-hydroxyanthranilate + L-alanine + H(+) [RHEA:25143]
Step 3 of 3: 3-hydroxyanthranilate 3,4-dioxygenase (EC 1.13.11.6). Genes: BNA1 (OE88DRAFT_1666306, A0A5C3MQ49)
  3-hydroxyanthranilate + O2 = (2Z,4Z)-2-amino-3-carboxymuconate 6-semialdehyde [RHEA:17953]

Sub-pathway: nicotinate D-ribonucleotide from quinolinate
Step 1 of 1: nicotinate-nucleotide diphosphorylase (carboxylating) (EC 2.4.2.19). Genes: OE88DRAFT_1709931 (A0A5C3NP67)
  nicotinate beta-D-ribonucleotide + CO2 + diphosphate = quinolinate + 5-phospho-alpha-D-ribose 1-diphosphate + 2 H(+) [RHEA:12733]

Sub-pathway: deamido-NAD(+) from nicotinate D-ribonucleotide
Step 1 of 1: nicotinate-nucleotide adenylyltransferase (EC 2.7.7.18); nicotinamide-nucleotide adenylyltransferase (EC 2.7.7.1). Genes: OE88DRAFT_1660243 (A0A5C3NB10)
  nicotinate beta-D-ribonucleotide + ATP + H(+) = deamido-NAD(+) + diphosphate [RHEA:22860]
  beta-nicotinamide D-ribonucleotide + ATP + H(+) = diphosphate + NAD(+) [RHEA:21360]

Sub-pathway: NAD(+) from deamido-NAD(+) (L-Gln route)
Step 1 of 1: NAD(+) synthase (glutamine-hydrolyzing) (EC 6.3.5.1). Genes: OE88DRAFT_1725449 (A0A5C3N3T0)
  deamido-NAD(+) + L-glutamine + ATP + H2O = L-glutamate + AMP + diphosphate + NAD(+) + H(+) [RHEA:24384]

Pathway: NAD(+) biosynthesis (cofactor biosynthesis) in Heliocybe sulcata.
